Organism: Macaca mulatta

Receptors in cell-cell communication lists:
- FZD10: listed by ConnectomeDB2025; inferred from the human pair; PMID 28733458
- FZD4: listed by ConnectomeDB2025; inferred from the human pair; PMID 28733458
- FZD5: listed by ConnectomeDB2025; inferred from the human pair; PMID 28733458, 30978219
- FZD6: listed by ConnectomeDB2025; inferred from the human pair; PMID 24873871
- FZD8: listed by ConnectomeDB2025; inferred from the human pair; PMID 20093360, 28733458
- LRP5: listed by ConnectomeDB2025; inferred from the human pair; PMID 22433869
- LRP6: listed by ConnectomeDB2025; inferred from the human pair; PMID 20093360

Ligand: WNT9B